# Drug metabolism - cytochrome P450 - Taurulus bubalis (long-spined sea-scorpion)
KEGG pathway tbu00982
Organism: Taurulus bubalis (long-spined sea-scorpion)
Genes are placed on KEGG's reference pathway by orthology. The organism may not use every step.
Only part of this genome's gene assignments is listed here.
Class: Metabolism > Xenobiotics biodegradation and metabolism

Reactions:
* Aldophosphamide => 4-Glutathionyl cyclophosphamide. Aldophosphamide + Glutathione <=> 4-Glutathionyl cyclophosphamide + H2O (R08280, EC 2.5.1.18). Catalysed by glutathione S-transferase: gstt2 (306749512).
